Methylglyoxal degradation in Entomomonas moraniae

Class: Secondary metabolite metabolism. Proteins placed by automatic annotation (unreviewed entries).

Sub-pathway: (R)-lactate from methylglyoxal
Step 1 of 2: lactoylglutathione lyase (EC 4.4.1.5). Genes: gloA (DM558_11990, A0A3S9XGB7)
  (R)-S-lactoylglutathione = methylglyoxal + glutathione [RHEA:19069]
Step 2 of 2: hydroxyacylglutathione hydrolase (EC 3.1.2.6). Genes: gloB (DM558_13720, A0A3Q9JLA6)
  an S-(2-hydroxyacyl)glutathione + H2O = a 2-hydroxy carboxylate + glutathione + H(+) [RHEA:21864]
